# Protein modification > glycosylation > N-linked glycosylation > oligosaccharyl transferase (OST) complex > component STT3

Organism: Eucalyptus grandis
Source: MapMan bin assignment (PLAZA 5.0)

Genes assigned to this bin (2):
- LOC104436577 (dolichyl-diphosphooligosaccharide--protein glycosyltransferase subunit STT3A)
- LOC104425874 (dolichyl-diphosphooligosaccharide--protein glycosyltransferase subunit STT3B)

Identifier: 18.1.1.5.7
Parent bin: Protein modification > glycosylation > N-linked glycosylation > oligosaccharyl transferase (OST) complex
